Tetrahydrofolate interconversion in Schleiferia thermophila

Class: One-carbon metabolism. Proteins placed by automatic annotation (unreviewed entries).

Member: glycine hydroxymethyltransferase (EC 2.1.2.1). Genes: glyA (DES35_10481, A0A368ZZE1)
  (6R)-5,10-methylene-5,6,7,8-tetrahydrofolate + glycine + H2O = (6S)-5,6,7,8-tetrahydrofolate + L-serine [RHEA:15481]
Member: methylenetetrahydrofolate reductase (NADH) (EC 1.5.1.54); methylenetetrahydrofolate reductase [NAD(P)H] (EC 1.5.1.20). Genes: DES35_102132 (A0A369A2Y9)
  (6S)-5-methyl-5,6,7,8-tetrahydrofolate + NAD(+) = (6R)-5,10-methylene-5,6,7,8-tetrahydrofolate + NADH + H(+) [RHEA:19821]
Member: methenyltetrahydrofolate cyclohydrolase (EC 3.5.4.9); methylenetetrahydrofolate dehydrogenase (NADP(+)) (EC 1.5.1.5). Genes: folD (DES35_101609, A0A369AD25)
  (6R)-5,10-methenyltetrahydrofolate + H2O = (6R)-10-formyltetrahydrofolate + H(+) [RHEA:23700]
  (6R)-5,10-methylene-5,6,7,8-tetrahydrofolate + NADP(+) = (6R)-5,10-methenyltetrahydrofolate + NADPH [RHEA:22812]
